A KEGG organism pathway
Organism: Iocasia frigidifontis (Prokaryotes > Bacteria > Clostridia > Iocasia)
Projected from a reference pathway through KEGG orthologs, so not all of it need apply to this organism.

Reactions
  trans,trans-Farnesyl diphosphate => Presqualene diphosphate. 2 trans,trans-Farnesyl diphosphate <=> Diphosphate + Presqualene diphosphate (R00702, EC 2.5.1.21). Catalysed by farnesyl-diphosphate farnesyltransferase: GM661_03155.
  Presqualene diphosphate => Squalene. Presqualene diphosphate + NADPH + H+ <=> Diphosphate + Squalene + NADP+ (R02872, EC 2.5.1.21). Catalysed by farnesyl-diphosphate farnesyltransferase: GM661_03155.

This pathway is Sesquiterpenoid and triterpenoid biosynthesis - Iocasia frigidifontis.
KEGG pathway ifn00909
Class: Metabolism > Metabolism of terpenoids and polyketides
